# Citrate cycle (TCA cycle) - Thioalkalivibrio paradoxus
KEGG pathway tti00020
Organism: Thioalkalivibrio paradoxus (Prokaryotes > Bacteria > other Gammaproteobacteria > Thioalkalivibrio)
Projected from a reference pathway through KEGG orthologs, so not all of it need apply to this organism.
Class: Metabolism > Carbohydrate metabolism

The citrate cycle (TCA cycle, Krebs cycle) is an important aerobic pathway for the final steps of the oxidation of carbohydrates and fatty acids. The cycle starts with acetyl-CoA, the activated form of acetate, derived from glycolysis and pyruvate oxidation for carbohydrates and from beta oxidation of fatty acids. The two-carbon acetyl group in acetyl-CoA is transferred to the four-carbon compound of oxaloacetate to form the six-carbon compound of citrate. In a series of reactions two carbons in citrate are oxidized to CO2 and the reaction pathway supplies NADH for use in the oxidative phosphorylation and other metabolic processes. The pathway also supplies important precursor metabolites including 2-oxoglutarate. At the end of the cycle the remaining four-carbon part is transformed back to oxaloacetate. According to the genome sequence data, many organisms seem to lack genes for the full cycle, but contain genes for specific segments.

## Citrate cycle (TCA cycle, Krebs cycle) (module M00009, complete in this genome)
Step 1: Acetyl-CoA + Oxaloacetate <=> Citrate. Citrate + CoA <=> Acetyl-CoA + H2O + Oxaloacetate (R00351, EC 2.3.3.1). Catalysed by citrate synthase: gltA (THITH_09715).
Step 2: Citrate <=> Isocitrate. Citrate <=> cis-Aconitate + H2O (R01325, EC 4.2.1.3). Catalysed by aconitate hydratase A / 2-methylisocitrate dehydratase: THITH_08790. Then: Isocitrate <=> cis-Aconitate + H2O (R01900, EC 4.2.1.3). Catalysed by aconitate hydratase A / 2-methylisocitrate dehydratase: THITH_08790. Alternatively: Citrate <=> Isocitrate (R01324, EC 4.2.1.3). Catalysed by aconitate hydratase A / 2-methylisocitrate dehydratase: THITH_08790.
Step 3: Isocitrate => 2-Oxoglutarate. Isocitrate + NADP+ <=> Oxalosuccinate + NADPH + H+ (R01899, EC 1.1.1.42). Catalysed by isocitrate dehydrogenase: THITH_08770. Then: Oxalosuccinate <=> 2-Oxoglutarate + CO2 (R00268, EC 1.1.1.42). Catalysed by isocitrate dehydrogenase: THITH_08770. Alternatively: Isocitrate + NADP+ <=> 2-Oxoglutarate + CO2 + NADPH + H+ (R00267, EC 1.1.1.42). Catalysed by isocitrate dehydrogenase: THITH_08770.
Step 4: 2-Oxoglutarate + Enzyme N6-(lipoyl)lysine => [Dihydrolipoyllysine-residue succinyltransferase] S-succinyldihydrolipoyllysine. 2-Oxoglutarate + Thiamin diphosphate <=> 3-Carboxy-1-hydroxypropyl-ThPP + CO2 (R00621, EC 1.2.4.2). Catalysed by 2-oxoglutarate dehydrogenase E1 component: THITH_17390. Then: 3-Carboxy-1-hydroxypropyl-ThPP + Enzyme N6-(lipoyl)lysine <=> [Dihydrolipoyllysine-residue succinyltransferase] S-succinyldihydrolipoyllysine + Thiamin diphosphate (R03316, EC 1.2.4.2). Catalysed by 2-oxoglutarate dehydrogenase E1 component: THITH_17390. Alternatively: 2-Oxoglutarate + Enzyme N6-(lipoyl)lysine <=> [Dihydrolipoyllysine-residue succinyltransferase] S-succinyldihydrolipoyllysine + CO2 (R01700, EC 1.2.4.2). Catalysed by 2-oxoglutarate dehydrogenase E1 component: THITH_17390.
Step 5: [Dihydrolipoyllysine-residue succinyltransferase] S-succinyldihydrolipoyllysine <=> Succinyl-CoA + Enzyme N6-(dihydrolipoyl)lysine. Succinyl-CoA + Enzyme N6-(dihydrolipoyl)lysine <=> CoA + [Dihydrolipoyllysine-residue succinyltransferase] S-succinyldihydrolipoyllysine (R02570, EC 2.3.1.61). Catalysed by 2-oxoglutarate dehydrogenase E2 component (dihydrolipoamide succinyltransferase): THITH_17385.
Step 6: Enzyme N6-(dihydrolipoyl)lysine <=> Enzyme N6-(lipoyl)lysine. Enzyme N6-(dihydrolipoyl)lysine + NAD+ <=> Enzyme N6-(lipoyl)lysine + NADH + H+ (R07618, EC 1.8.1.4). Catalysed by dihydrolipoyl dehydrogenase: THITH_14740.
Step 7: Succinyl-CoA <=> Succinate. ATP + Succinate + CoA <=> ADP + Orthophosphate + Succinyl-CoA (R00405, EC 6.2.1.5). Catalysed by succinyl-CoA synthetase alpha subunit: THITH_14000; succinyl-CoA synthetase beta subunit: sucC (THITH_14005).
Step 8: Succinate <=> Fumarate. Quinone + Succinate <=> Hydroquinone + Fumarate (R02164, EC 1.3.5.1). Catalysed by succinate dehydrogenase flavoprotein subunit: THITH_10600; succinate dehydrogenase flavoprotein subunit: sdhA (THITH_09435); succinate dehydrogenase iron-sulfur subunit: sdhB (THITH_09430); succinate dehydrogenase cytochrome b subunit: THITH_09445; succinate dehydrogenase membrane anchor subunit: THITH_09440; succinate dehydrogenase iron-sulfur subunit: frdB (THITH_10595); succinate dehydrogenase subunit C: THITH_10605.
Step 9: Fumarate <=> (S)-Malate. (S)-Malate <=> Fumarate + H2O (R01082, EC 4.2.1.2). Catalysed by fumarate hydratase, class II: THITH_08810.
Step 10: (S)-Malate <=> Oxaloacetate. (S)-Malate + NAD+ <=> Oxaloacetate + NADH + H+ (R00342, EC 1.1.1.37). Catalysed by malate dehydrogenase: THITH_16370.

## Pyruvate oxidation, pyruvate => acetyl-CoA (module M00307, complete in this genome)
Step 1: Pyruvate + Thiamin diphosphate => 2-(alpha-Hydroxyethyl)thiamine diphosphate. Pyruvate + Thiamin diphosphate <=> 2-(alpha-Hydroxyethyl)thiamine diphosphate + CO2 (R00014, EC 1.2.4.1). Catalysed by pyruvate dehydrogenase E1 component: aceE (THITH_14750).
Step 2: 2-(alpha-Hydroxyethyl)thiamine diphosphate + Enzyme N6-(lipoyl)lysine <=> [Dihydrolipoyllysine-residue acetyltransferase] S-acetyldihydrolipoyllysine + Thiamin diphosphate (R03270, EC 1.2.4.1). Catalysed by pyruvate dehydrogenase E1 component: aceE.
Step 3: [Dihydrolipoyllysine-residue acetyltransferase] S-acetyldihydrolipoyllysine <=> Acetyl-CoA + Enzyme N6-(dihydrolipoyl)lysine. Acetyl-CoA + Enzyme N6-(dihydrolipoyl)lysine <=> CoA + [Dihydrolipoyllysine-residue acetyltransferase] S-acetyldihydrolipoyllysine (R02569, EC 2.3.1.12). Catalysed by pyruvate dehydrogenase E2 component (dihydrolipoyllysine-residue acetyltransferase): THITH_14745.
- Alternative to steps 1-3: Pyruvate => Acetyl-CoA. Pyruvate + CoA + NAD+ <=> Acetyl-CoA + CO2 + NADH + H+ (R00209, EC 1.2.1.104). Catalysed by pyruvate dehydrogenase E1 component: aceE; dihydrolipoyl dehydrogenase: THITH_14740; pyruvate dehydrogenase E2 component (dihydrolipoyllysine-residue acetyltransferase): THITH_14745. Alternatively: 2 Reduced ferredoxin + Acetyl-CoA + CO2 + 2 H+ <=> 2 Oxidized ferredoxin + Pyruvate + CoA (R01196, EC 1.2.7.1). Catalysed by pyruvate ferredoxin oxidoreductase alpha subunit: THITH_06955; pyruvate ferredoxin oxidoreductase beta subunit: THITH_06950; pyruvate ferredoxin oxidoreductase gamma subunit: THITH_06960.
Step 4: Enzyme N6-(dihydrolipoyl)lysine <=> Enzyme N6-(lipoyl)lysine. Reaction R07618 (THITH_14740), as in step 6 of module M00009.

## Further reactions
- Oxaloacetate => Phosphoenolpyruvate. GTP + Oxaloacetate <=> GDP + Phosphoenolpyruvate + CO2 (R00431, EC 4.1.1.32). Catalysed by phosphoenolpyruvate carboxykinase (GTP): THITH_00630.
- Oxaloacetate => Phosphoenolpyruvate. ITP + Oxaloacetate <=> IDP + Phosphoenolpyruvate + CO2 (R00726, EC 4.1.1.32). Catalysed by phosphoenolpyruvate carboxykinase (GTP): THITH_00630.
- Pyruvate => Oxaloacetate. ATP + Pyruvate + HCO3- <=> ADP + Orthophosphate + Oxaloacetate (R00344, EC 6.4.1.1). Catalysed by pyruvate carboxylase subunit A: THITH_07665; pyruvate carboxylase subunit B: THITH_07660.

## Modules complete in this genome
- Citrate cycle, first carbon oxidation, oxaloacetate => 2-oxoglutarate (M00010)
- Citrate cycle, second carbon oxidation, 2-oxoglutarate => oxaloacetate (M00011)
- Gluconeogenesis, oxaloacetate => fructose-6P (M00003)
- Citrate cycle (TCA cycle, Krebs cycle) (M00009)
- Pyruvate oxidation, pyruvate => acetyl-CoA (M00307)
